# Peroxisome - Pseudomonas promysalinigenes
KEGG pathway pprg04146
Organism: Pseudomonas promysalinigenes (Prokaryotes > Bacteria > other Gammaproteobacteria > Pseudomonas)
Derived from the reference map by orthology, which does not show that the pathway is active here.
Only part of this genome's gene assignments is listed here.
Class: Cellular Processes > Transport and catabolism

Peroxisomes are essential organelles that play a key role in redox signalling and lipid homeostasis. They contribute to many crucial metabolic processes such as fatty acid oxidation, biosynthesis of ether lipids and free radical detoxification. The biogenesis of peroxisomes starts with the early peroxins PEX3, PEX16 and PEX19 and proceeds via several steps. The import of membrane proteins into peroxisomes needs PEX19 for recognition, targeting and insertion via docking at PEX3. Matrix proteins in the cytosol are recognized by peroxisomal targeting signals (PTS) and transported to the docking complex at the peroxisomal membrane. Peroxisomes' deficiencies lead to severe and often fatal inherited peroxisomal disorders (PD). PDs are usually classified in two groups. The first group is disorders of peroxisome biogenesis which include Zellweger syndrome, and the second group is single peroxisomal enzyme deficiencies.

[Genes]
HU725_012735: AMP-binding protein [K01897; EC 6.2.1.3]
nudC (HU725_008610): NAD+ diphosphatase [K03426; EC 3.6.1.22]
HU725_012000: superoxide dismutase family protein [K04565; EC 1.15.1.1]
